Glycolysis / Gluconeogenesis in Streptomyces flavogriseus (strain ATCC 33331 / DSM 40990 / IAF-45CD)
Subsystem of Path2Models BMID000000141976, a genome-scale metabolic model of Streptomyces flavogriseus (strain ATCC 33331 / DSM 40990 / IAF-45CD). It holds 45 reactions and 116 genes.
The model assigns no subsystems; reactions are grouped by the KEGG pathway of their KEGG reaction, so a group may be only a fragment of its pathway. Arrows are two-way because the pipeline did not curate directions.

1. D-fructose-1,6-bisphosphate D-glyceraldehyde-3-phosphate-lyase (glycerone-phosphate-forming) (MNXR2184_i), EC 4.1.2.13
   D-fructofuranose 1,6-bisphosphate(4-) <=> D-glyceraldehyde 3-phosphate + glycerone phosphate  (intracellular)
   Genes: Sfla_3350 or Sfla_4014 or MetaCyc_GI5Y_3394_MONOMER

2. D-glyceraldehyde-3-phosphate:NAD+ oxidoreductase (phosphorylating) (MNXR2549_i), EC 1.2.1.12, 1.2.1.13, 1.2.1.59
   H(+) + NADH(2-) + 3-phosphonato-D-glyceroyl phosphate(4-) <=> D-glyceraldehyde 3-phosphate + NAD(+) + phosphate  (intracellular)
   Genes: Sfla_4879 or Sfla_5856 or MetaCyc_GI5Y_4953_MONOMER

3. D-glyceraldehyde-3-phosphate aldose-ketose-isomerase (MNXR5115_i), EC 5.3.1.1
   glycerone phosphate <=> D-glyceraldehyde 3-phosphate  (intracellular)
   Genes: Sfla_3627 or Sfla_4881 or MetaCyc_GI5Y_3676_MONOMER or MetaCyc_GI5Y_4955_MONOMER

4. D-glyceraldehyde-3-phosphate:NADP+ oxidoreductase (phosphorylating) (MNXR2550_i), EC 1.2.1.13, 1.2.1.59
   H(+) + 3-phosphonato-D-glyceroyl phosphate(4-) + NADPH <=> NADP(+) + D-glyceraldehyde 3-phosphate + phosphate  (intracellular)
   Genes: Sfla_4879 or Sfla_5856

5. D-glyceraldehyde-3-phosphate:ferredoxin oxidoreductase (MNXR8399_i), EC 1.2.7.5, 1.2.7.6
   2 H(+) + 3-phospho-D-glycerate + 2 reduced ferredoxin <=> 2 oxidized ferredoxin + H2O + D-glyceraldehyde 3-phosphate  (intracellular)

6. pyruvate:ferredoxin 2-oxidoreductase (CoA-acetylating) (MNXR56605_i), EC 1.2.7.-, 1.2.7.1
   H(+) + CO(2) + reduced ferredoxin + acetyl-CoA(4-) <=> CoA + oxidized ferredoxin + pyruvate  (intracellular)
   Genes: Sfla_0398 or Sfla_2339 or Sfla_3225 or Sfla_3226 or Sfla_3227 or Sfla_3239 or Sfla_3240 or Sfla_3241 or Sfla_4454 or Sfla_4643 or Sfla_4646

7. pyruvate:thiamin diphosphate acetaldehydetransferase (decarboxylating) (MNXR59103_i), EC 1.2.4.1, 2.2.1.6, 4.1.1.1
   H(+) + H(+) + pyruvate + Thiamine diphosphate <=> CO(2) + 2-Hydroxyethyl-ThPP  (intracellular)
   Genes: Sfla_3225 or Sfla_3226 or Sfla_3239 or Sfla_3240 or Sfla_4454 or Sfla_4643 or Sfla_0032 or Sfla_1825 or Sfla_1826 or Sfla_4141 or Sfla_0398 or Sfla_2339 or Sfla_3227 or Sfla_3241 or Sfla_4646 or MetaCyc_GI5Y_6742_MONOMER or MetaCyc_GI5Y_3268_MONOMER or MetaCyc_GI5Y_3282_MONOMER

8. R03270 (MNXR59470_i), EC 1.2.4.1
   H(+) + [Dihydrolipoyllysine-residue acetyltransferase] S-acetyldihydrolipoyllysine + Thiamine diphosphate <=> 2-Hydroxyethyl-ThPP + Enzyme N6-(lipoyl)lysine  (intracellular)
   Genes: Sfla_3225 or Sfla_3226 or Sfla_3239 or Sfla_3240 or Sfla_4454 or Sfla_4643 or Sfla_0398 or Sfla_2339 or Sfla_3227 or Sfla_3241 or Sfla_4646

9. enzyme N6-(dihydrolipoyl)lysine:NAD+ oxidoreductase (MNXR60456_i), EC 1.8.1.4
   H(+) + NADH(2-) + Enzyme N6-(lipoyl)lysine <=> dihydrolipoylprotein + NAD(+)  (intracellular)
   Genes: Sfla_0398 or Sfla_2339 or Sfla_4646 or Sfla_2013 or Sfla_2592 or Sfla_2593 or Sfla_4645 or Sfla_3225 or Sfla_3226 or Sfla_3227 or Sfla_3239 or Sfla_3240 or Sfla_3241 or Sfla_4454 or Sfla_4643

10. acetyl-CoA:enzyme N6-(dihydrolipoyl)lysine S-acetyltransferase (MNXR15075_i), EC 2.3.1.12
   dihydrolipoylprotein + acetyl-CoA(4-) <=> CoA + [Dihydrolipoyllysine-residue acetyltransferase] S-acetyldihydrolipoyllysine  (intracellular)
   Genes: Sfla_3227 or Sfla_3241 or Sfla_0398 or Sfla_2339 or Sfla_3225 or Sfla_3226 or Sfla_3239 or Sfla_3240 or Sfla_4454 or Sfla_4643 or Sfla_4646

11. ethanol:NAD+ oxidoreductase (MNXR648_i), EC 1.1.1.1, 1.1.1.6, 1.1.1.71, 1.1.1.78
   H(+) + NADH(2-) + acetaldehyde <=> ethanol + NAD(+)  (intracellular)
   Genes: Sfla_0508 or Sfla_0751

12. Ethanol:NADP+ oxidoreductase (MNXR649_i), EC 1.1.1.1, 1.1.1.184, 1.1.1.191, 1.1.1.2, 1.1.1.21, 1.1.1.215, 1.1.1.263, 1.1.1.265, 1.1.1.283, 1.1.1.71, 1.1.1.72, 1.1.1.79, 1.1.1.91
   H(+) + NADPH + acetaldehyde <=> ethanol + NADP(+)  (intracellular)
   Genes: Sfla_0508 or Sfla_0751

13. ethanol:cytochrome c oxidoreductase (MNXR59803_i), EC 1.1.2.8
   2 H(+) + 2 ferrocytochrome c + acetaldehyde <=> 2 ferricytochrome c + ethanol  (intracellular)
   Genes: Sfla_0508 or Sfla_0751

14. ethanol:cytochrome c oxidoreductase (MNXR61040_i), EC 1.1.2.7
   2 H(+) + 2 a reduced cytochrome cL + acetaldehyde <=> ethanol + 2 Cytochrome cL  (intracellular)
   Genes: Sfla_0508 or Sfla_0751

15. Acetaldehyde:NAD+ oxidoreductase (MNXR657_i), EC 1.17.1.4, 1.2.1.18, 1.2.1.19, 1.2.1.21, 1.2.1.22, 1.2.1.24, 1.2.1.28, 1.2.1.3, 1.2.1.31, 1.2.1.32, 1.2.1.36, 1.2.1.39, 1.2.1.41, 1.2.1.46, 1.2.1.47, 1.2.1.48, 1.2.1.5, 1.2.1.69, 1.2.1.8, 1.5.1.12
   H2O + acetaldehyde + NAD(+) <=> 2 H(+) + NADH(2-) + acetate  (intracellular)
   Genes: MetaCyc_GI5Y_495_MONOMER or MetaCyc_GI5Y_675_MONOMER or MetaCyc_GI5Y_764_MONOMER or MetaCyc_GI5Y_1666_MONOMER or MetaCyc_GI5Y_1679_MONOMER or MetaCyc_GI5Y_1686_MONOMER or MetaCyc_GI5Y_2362_MONOMER or MetaCyc_GI5Y_2363_MONOMER or MetaCyc_GI5Y_2464_MONOMER or MetaCyc_GI5Y_3496_MONOMER or MetaCyc_GI5Y_3648_MONOMER or MetaCyc_GI5Y_5014_MONOMER or MetaCyc_GI5Y_5198_MONOMER or MetaCyc_GI5Y_5307_MONOMER or MetaCyc_GI5Y_5486_MONOMER or MetaCyc_GI5Y_6083_MONOMER or MetaCyc_GI5Y_6199_MONOMER

16. Acetate:CoA ligase (AMP-forming) (MNXR453_i), EC 6.2.1.1
   diphosphate(3-) + AMP + acetyl-CoA(4-) <=> CoA + acetate + ATP  (intracellular)
   Genes: Sfla_1071 or Sfla_3414 or MetaCyc_GI5Y_3459_MONOMER

17. Acetate:CoA ligase (ADP-forming) (MNXR9724_i), EC 6.2.1.13
   CoA + acetate + ATP <=> acetyl-CoA(4-) + ADP + phosphate  (intracellular)
   Genes: Sfla_1071 or Sfla_3414

18. (S)-Lactate:NAD+ oxidoreductase (MNXR3215_i), EC 1.1.1.27
   H(+) + NADH(2-) + pyruvate <=> (S)-lactate + NAD(+)  (intracellular)

19. GTP:oxaloacetate carboxy-lyase (adding GTP;phosphoenolpyruvate-forming) (MNXR55831_i), EC 4.1.1.32
   H(+) + oxaloacetate + GTP <=> CO(2) + GDP(2-) + phosphoenolpyruvate  (intracellular)
   Genes: Sfla_2284 or Sfla_3770 or MetaCyc_GI5Y_2301_MONOMER or MetaCyc_GI5Y_3821_MONOMER

20. ITP:oxaloacetate carboxy-lyase (adding ITP; phosphoenolpyruvate-forming) (MNXR57656_i), EC 4.1.1.32, 4.1.1.49
   H(+) + CO(2) + phosphoenolpyruvate + IDP <=> ITP(3-) + oxaloacetate  (intracellular)
   Genes: Sfla_2284 or Sfla_3770

21. ATP:oxaloacetate carboxy-lyase (transphosphorylating;phosphoenolpyruvate-forming) (MNXR4383_i), EC 4.1.1.49
   CO(2) + ADP + phosphoenolpyruvate <=> ATP + oxaloacetate  (intracellular)
   Genes: Sfla_2284 or Sfla_3770 or MetaCyc_GI5Y_3821_MONOMER

22. ATP:pyruvate 2-O-phosphotransferase (MNXR4545_i), EC 2.7.1.40
   pyruvate + ATP <=> H(+) + ADP + phosphoenolpyruvate  (intracellular)
   Genes: Sfla_1908 or Sfla_4818 or Sfla_4271 or Sfla_6439 or MetaCyc_GI5Y_1922_MONOMER or MetaCyc_GI5Y_4891_MONOMER

23. 2-phospho-D-glycerate hydro-lyase (phosphoenolpyruvate-forming) (MNXR1898_i), EC 4.2.1.11
   H2O + phosphoenolpyruvate <=> 2-phospho-D-glycerate  (intracellular)
   Genes: Sfla_3802 or Sfla_6168 or MetaCyc_GI5Y_3854_MONOMER or MetaCyc_GI5Y_6256_MONOMER

24. 2-Phospho-D-glycerate 2,3-phosphomutase (MNXR4195_i), EC 5.4.2.1, 5.4.2.4
   3-phospho-D-glycerate <=> 2-phospho-D-glycerate  (intracellular)
   Genes: Sfla_1242 or Sfla_2840 or Sfla_2918 or Sfla_4084 or Sfla_4310 or Sfla_4525 or MetaCyc_GI5Y_1247_MONOMER or MetaCyc_GI5Y_1554_MONOMER or MetaCyc_GI5Y_2862_MONOMER or MetaCyc_GI5Y_2940_MONOMER or MetaCyc_GI5Y_3642_MONOMER or MetaCyc_GI5Y_4146_MONOMER or MetaCyc_GI5Y_4376_MONOMER or MetaCyc_GI5Y_4597_MONOMER or MetaCyc_GI5Y_5245_MONOMER or MetaCyc_GI5Y_5331_MONOMER

25. ATP:D-fructose-6-phosphate 1-phosphotransferase (MNXR39694_i), EC 2.7.1.11
   H(+) + D-fructofuranose 1,6-bisphosphate(4-) + ADP <=> ATP + beta-D-fructofuranose 6-phosphate(2-)  (intracellular)
   Genes: Sfla_1905 or Sfla_5626 or Sfla_2221 or MetaCyc_GI5Y_1919_MONOMER or MetaCyc_GI5Y_5714_MONOMER

26. D-Fructose-1,6-bisphosphate 1-phosphohydrolase (MNXR39683_i), EC 3.1.3.11
   H2O + D-fructofuranose 1,6-bisphosphate(4-) <=> beta-D-fructofuranose 6-phosphate(2-) + phosphate  (intracellular)
   Genes: Sfla_2221 or Sfla_1905 or Sfla_5626 or MetaCyc_GI5Y_2238_MONOMER

27. alpha-D-Glucose 6-phosphate ketol-isomerase (MNXR35757_i), EC 5.3.1.9
   beta-D-fructofuranose 6-phosphate(2-) <=> alpha-D-glucose 6-phosphate(2-)  (intracellular)
   Genes: Sfla_4884 or MetaCyc_GI5Y_4958_MONOMER

28. Protein-N(pai)-phosphohistidine:sugar N(pai)-phosphotransferase (MNXR15133_i), EC 2.7.1.69
   2 H(+) + alpha-D-glucose 6-phosphate(2-) + Protein histidine <=> D-glucopyranose + Protein N(pi)-phospho-L-histidine  (intracellular)
   Genes: Sfla_5478 or Sfla_5687

29. Protein-N(pai)-phosphohistidine:sugar N(pai)-phosphotransferase (MNXR15929_i), EC 2.7.1.69
   2 H(+) + arbutin 6-phosphate + Protein histidine <=> hydroquinone O-beta-D-glucopyranoside + Protein N(pi)-phospho-L-histidine  (intracellular)
   Genes: Sfla_5478

30. Protein-N(pai)-phosphohistidine:sugar N(pai)-phosphotransferase (MNXR59641_i), EC 2.7.1.69
   2 H(+) + salicin-6-phosphate + Protein histidine <=> salicin + Protein N(pi)-phospho-L-histidine  (intracellular)
   Genes: Sfla_5478

31. alpha-D-Glucose 1-phosphate 1,6-phosphomutase (MNXR34277_i), EC 5.4.2.10, 5.4.2.2, 5.4.2.5, 5.4.2.6, 5.4.2.8
   alpha-D-glucose 6-phosphate(2-) <=> alpha-D-glucose 1-phosphate(2-)  (intracellular)
   Genes: Sfla_5973 or MetaCyc_GI5Y_2359_MONOMER or MetaCyc_GI5Y_3932_MONOMER or MetaCyc_GI5Y_6061_MONOMER

32. alpha-D-Glucose 6-phosphate ketol-isomerase (MNXR6501_i), EC 5.1.3.15, 5.3.1.9
   alpha-D-glucose 6-phosphate(2-) <=> beta-D-glucose 6-phosphate(2-)  (intracellular)
   Genes: Sfla_4884

33. D-glucose-6-phosphate aldose-ketose-isomerase (MNXR31472_i), EC 5.3.1.9
   beta-D-fructofuranose 6-phosphate(2-) <=> beta-D-glucose 6-phosphate(2-)  (intracellular)
   Genes: Sfla_4884 or MetaCyc_GI5Y_4958_MONOMER

34. ATP:beta-D-glucose 6-phosphotransferase (MNXR5673_i), EC 2.7.1.1, 2.7.1.2
   H(+) + beta-D-glucose 6-phosphate(2-) + ADP <=> beta-D-glucose + ATP  (intracellular)
   Genes: Sfla_1012 or Sfla_1124 or Sfla_2800 or Sfla_4692 or Sfla_5761 or Sfla_2214 or MetaCyc_GI5Y_1016_MONOMER

35. D-glucose 1-epimerase (MNXR6549_i), EC 5.1.3.3
   beta-D-glucose <=> alpha-D-glucose  (intracellular)
   Genes: Sfla_4416 or Sfla_4424 or Sfla_5905 or MetaCyc_GI5Y_3392_MONOMER or MetaCyc_GI5Y_4487_MONOMER or MetaCyc_GI5Y_4495_MONOMER or MetaCyc_GI5Y_5993_MONOMER

36. ATP:alpha-D-glucose 6-phosphotransferase (MNXR14890_i), EC 2.7.1.1, 2.7.1.2
   H(+) + alpha-D-glucose 6-phosphate(2-) + ADP <=> ATP + alpha-D-glucose  (intracellular)
   Genes: Sfla_1012 or Sfla_1124 or Sfla_2800 or Sfla_4692 or Sfla_5761 or Sfla_2214

37. Polyphosphate:D-glucose 6-phosphotransferase (MNXR14977_i), EC 2.7.1.63
   an oligophosphate + alpha-D-glucose <=> an oligophosphate + alpha-D-glucose 6-phosphate(2-)  (intracellular)
   Genes: Sfla_2214 or Sfla_1012 or Sfla_1124 or Sfla_2800 or Sfla_4692 or Sfla_5761

38. Polyphosphate:D-glucose 6-phosphotransferase (MNXR14975_i), EC 2.7.1.63
   beta-D-glucose + an oligophosphate <=> an oligophosphate + beta-D-glucose 6-phosphate(2-)  (intracellular)
   Genes: Sfla_2214 or Sfla_1012 or Sfla_1124 or Sfla_2800 or Sfla_4692 or Sfla_5761

39. Arbutin 6-phosphate glucohydrolase (MNXR15930_i), EC 3.2.1.86
   H2O + arbutin 6-phosphate <=> hydroquinone + beta-D-glucose 6-phosphate(2-)  (intracellular)
   Genes: Sfla_0729 or Sfla_4221

40. Salicin 6-phosphate glucohydrolase (MNXR54928_i), EC 3.2.1.86
   H2O + salicin-6-phosphate <=> salicyl alcohol + beta-D-glucose 6-phosphate(2-)  (intracellular)
   Genes: Sfla_0729 or Sfla_4221

41. ADP:D-glucose 6-phosphotransferase (MNXR18585_i), EC 2.7.1.147
   H(+) + AMP + beta-D-glucose 6-phosphate(2-) <=> beta-D-glucose + ADP  (intracellular)
   Genes: Sfla_1012 or Sfla_1124 or Sfla_2214 or Sfla_2800 or Sfla_4692 or Sfla_5761

42. alpha-D-Glucose 6-phosphate phosphohydrolase (MNXR14892_i), EC 3.1.3.9
   H2O + alpha-D-glucose 6-phosphate(2-) <=> phosphate + alpha-D-glucose  (intracellular)
   Genes: Sfla_1012 or Sfla_1124 or Sfla_2214 or Sfla_2800 or Sfla_4692 or Sfla_5761

43. ADP:D-glucose 6-phosphotransferase (MNXR18584_i), EC 2.7.1.147
   H(+) + AMP + alpha-D-glucose 6-phosphate(2-) <=> ADP + alpha-D-glucose  (intracellular)
   Genes: Sfla_1012 or Sfla_1124 or Sfla_2214 or Sfla_2800 or Sfla_4692 or Sfla_5761

44. ADP:D-fructose-6-phosphate 1-phosphotransferase (MNXR39702_i), EC 2.7.1.146
   H(+) + AMP + D-fructofuranose 1,6-bisphosphate(4-) <=> ADP + beta-D-fructofuranose 6-phosphate(2-)  (intracellular)
   Genes: Sfla_1905 or Sfla_2221 or Sfla_5626

45. ATP:3-phospho-D-glycerate 1-phosphotransferase (MNXR4189_i), EC 2.7.2.3
   3-phosphonato-D-glyceroyl phosphate(4-) + ADP <=> 3-phospho-D-glycerate + ATP  (intracellular)
   Genes: Sfla_4880 or MetaCyc_GI5Y_4954_MONOMER